Organism: Oryza sativa Kitaake
Source: MapMan bin assignment (PLAZA 5.0)

Genes assigned to this bin (7):
OsKitaake04g291300, OsKitaake07g028900, OsKitaake06g096500, OsKitaake04g291200, OsKitaake04g291100, OsKitaake07g028800, OsKitaake11g122000

MapMan bin: Protein modification > phosphorylation > TKL protein kinase superfamily > receptor-like protein kinase (RLCK-Os)
Identifier: 18.4.1.45
Parent bin: Protein modification > phosphorylation > TKL protein kinase superfamily
